Organism: Photorhabdus laumondii sub laumondii TTO1, genome GCF_000196155.1 (Gammaproteobacteria); 7 of 8 orthologous groups of one pathway present.

- PlsB, Glycerol-3-phosphate O-acyltransferase (COG2937; EC 2.3.1.15): PLU_RS21610 (WP_011148466.1, 818 aa)
  sn-glycerol 3-phosphate + an acyl-CoA = a 1-acyl-sn-glycero-3-phosphate + CoA
- PlsC, 1-acyl-sn-glycerol-3-phosphate acyltransferase (COG0204; EC 2.3.1.51): PLU_RS19575 (WP_011148082.1, 242 aa), PLU_RS23700 (WP_011148841.1, 213 aa)
  a 1-acyl-sn-glycero-3-phosphate + an acyl-CoA = a 1,2-diacyl-sn-glycero-3-phosphate + CoA
- CdsA, CDP-diglyceride synthetase (COG0575; EC 2.7.7.41): PLU_RS03355 (WP_011145054.1, 282 aa)
  a 1,2-diacyl-sn-glycero-3-phosphate + CTP + H(+) = a CDP-1,2-diacyl-sn-glycerol + diphosphate
- Cls, Phosphatidylserine/phosphatidylglycerophosphate/cardiolipin synthase (COG1502; EC 2.7.8.8): PLU_RS06330 (WP_041379979.1, 451 aa), PLU_RS12335 (WP_041380093.1, 486 aa)
  a CDP-1,2-diacyl-sn-glycerol + L-serine = a 1,2-diacyl-sn-glycero-3-phospho-L-serine + CMP + H(+)
- Psd, Phosphatidylserine decarboxylase (COG0688; EC 4.1.1.65): PLU_RS22715 (WP_011148670.1, 297 aa)
  a 1,2-diacyl-sn-glycero-3-phospho-L-serine + H(+) = a 1,2-diacyl-sn-glycero-3-phosphoethanolamine + CO2
- PgsA, Phosphatidylglycerophosphate synthase (COG0558; EC 2.7.8.5): PLU_RS10120 (WP_011146282.1, 182 aa), PLU_RS23705 (WP_011148842.1, 224 aa)
  a CDP-1,2-diacyl-sn-glycerol + sn-glycerol 3-phosphate = a 1,2-diacyl-sn-glycero-3-phospho-(1'-sn-glycero-3'-phosphate) + CMP + H(+)
- PgpA, Phosphatidylglycerophosphatase A (COG1267; EC 3.1.3.27): PLU_RS19315 (WP_011148030.1, 163 aa)
  a 1,2-diacyl-sn-glycero-3-phospho-(1'-sn-glycero-3'-phosphate) + H2O = a 1,2-diacyl-sn-glycero-3-phospho-(1'-sn-glycerol) + phosphate
Not found in this genome: PgpB (COG0671)

Pathway or system: Phospholipid biosynthesis.
